Organism: Lonicera japonica
Source: MapMan bin assignment (PLAZA 5.0)

Genes assigned to this bin (2):
- Lj7A737T44
- Lj7C437G7

MapMan bin: RNA biosynthesis > RNA polymerase II-dependent transcription > transcription co-activation > SAGA complex > DUB histone deubiquitinating module > component UBP22
Identifier: 15.3.4.3.2.2
Parent bin: RNA biosynthesis > RNA polymerase II-dependent transcription > transcription co-activation > SAGA complex > DUB histone deubiquitinating module
